Regulon: C.cajan_17204 targets
Species: Cajanus cajan
Database: PlantRegMap
Method: promoter motif matches that lie in conserved elements or pass the FunTFBS conservation filter

Targets with a functional binding site (FunTFBS) (53):
C.cajan_00519, C.cajan_01303, C.cajan_01591, C.cajan_02125, C.cajan_03325, C.cajan_04052, C.cajan_04472, C.cajan_07960, C.cajan_08069, C.cajan_09245, C.cajan_10042, C.cajan_10322, C.cajan_10576, C.cajan_11080, C.cajan_11096, C.cajan_11228, C.cajan_12652, C.cajan_12751, C.cajan_13104, C.cajan_13235, C.cajan_15547, C.cajan_15595, C.cajan_15638, C.cajan_16500, C.cajan_19284,
C.cajan_21041, C.cajan_24048, C.cajan_24587, C.cajan_24598, C.cajan_24716, C.cajan_25369, C.cajan_25651, C.cajan_26428, C.cajan_26537, C.cajan_26822, C.cajan_26825, C.cajan_27585, C.cajan_28420, C.cajan_28768, C.cajan_29196, C.cajan_29838, C.cajan_30534, C.cajan_31378, C.cajan_33804, C.cajan_34075, C.cajan_35357, C.cajan_35832, C.cajan_36165, C.cajan_37784, C.cajan_42169,
C.cajan_42662, C.cajan_43275, C.cajan_45222

Targets with a motif in a conserved element (141):
C.cajan_00317, C.cajan_00324, C.cajan_00728, C.cajan_00916, C.cajan_00917, C.cajan_01313, C.cajan_01765, C.cajan_02742, C.cajan_03044, C.cajan_03330, C.cajan_03471, C.cajan_03723, C.cajan_04240, C.cajan_04250, C.cajan_04292, C.cajan_05349, C.cajan_05768, C.cajan_05994, C.cajan_06637, C.cajan_07288, C.cajan_07391, C.cajan_07539, C.cajan_08142, C.cajan_08173, C.cajan_08722,
C.cajan_08725, C.cajan_08826, C.cajan_09325, C.cajan_09796, C.cajan_10605, C.cajan_10830, C.cajan_10956, C.cajan_11508, C.cajan_11690, C.cajan_11805, C.cajan_11933, C.cajan_12291, C.cajan_12406, C.cajan_12447, C.cajan_12651, C.cajan_12755, C.cajan_12823, C.cajan_12827, C.cajan_13182, C.cajan_13309, C.cajan_13359, C.cajan_13432, C.cajan_13477, C.cajan_13690, C.cajan_13818,
C.cajan_14104, C.cajan_15177, C.cajan_15458, C.cajan_15685, C.cajan_16176, C.cajan_16466, C.cajan_17276, C.cajan_18192, C.cajan_18355, C.cajan_18842, C.cajan_19358, C.cajan_19543, C.cajan_19765, C.cajan_19768, C.cajan_21017, C.cajan_21250, C.cajan_21492, C.cajan_21855, C.cajan_22420, C.cajan_22439, C.cajan_22478, C.cajan_22535, C.cajan_22750, C.cajan_22772, C.cajan_23104,
C.cajan_23890, C.cajan_24469, C.cajan_24481, C.cajan_24525, C.cajan_24631, C.cajan_24749, C.cajan_24918, C.cajan_25316, C.cajan_26216, C.cajan_26408, C.cajan_26895, C.cajan_27728, C.cajan_27767, C.cajan_27988, C.cajan_28154, C.cajan_28169, C.cajan_28180, C.cajan_28451, C.cajan_28533, C.cajan_28823, C.cajan_28843, C.cajan_28905, C.cajan_28911, C.cajan_28926, C.cajan_29012,
C.cajan_29260, C.cajan_29648, C.cajan_29655, C.cajan_30601, C.cajan_31046, C.cajan_32225, C.cajan_32980, C.cajan_33556, C.cajan_34031, C.cajan_34462, C.cajan_35022, C.cajan_35410, C.cajan_36146, C.cajan_36393, C.cajan_36396, C.cajan_36686, C.cajan_36756, C.cajan_36762, C.cajan_38122, C.cajan_38124, C.cajan_38311, C.cajan_38317, C.cajan_38443, C.cajan_39157, C.cajan_39189,
C.cajan_39403, C.cajan_39545, C.cajan_40031, C.cajan_40283, C.cajan_40367, C.cajan_40400, C.cajan_41188, C.cajan_42449, C.cajan_43265, C.cajan_43965, C.cajan_44314, C.cajan_44591, C.cajan_44684, C.cajan_45293, C.cajan_46605, C.cajan_47069
